Alpha-ribazole biosynthesis in Paracoccus alkenifer

Class: Nucleoside biosynthesis. Proteins placed by automatic annotation (unreviewed entries).

Sub-pathway: alpha-ribazole from 5,6-dimethylbenzimidazole
Step 1 of 2: nicotinate-nucleotide--dimethylbenzimidazole phosphoribosyltransferase (EC 2.4.2.21). Genes: cobT (SAMN04488075_0281, A0A1H6JGI5)
  5,6-dimethylbenzimidazole + nicotinate beta-D-ribonucleotide = alpha-ribazole 5'-phosphate + nicotinate + H(+) [RHEA:11196]
